Plastid glycolysis

Organism: Arabidopsis halleri
Source: Plant Reactome R-AHA-1119424; GO: glycolytic process (GO:0006096)

Inferred computationally, by protein orthology, from the curated rice pathway; names of forms and residue numbers follow that pathway's proteins.

Parent pathway: Carbohydrate metabolism

Steps, following the curated links (steps without a link are placed after those that make their inputs):

Step 1. dihydroxyacetone phosphate <=> D-glyceraldehyde 3-phosphate [plastid]
DHAP -> GA3P
Takes place in: plastid stroma
Catalysed by: g23922, triose-phosphate isomerase activity (EC 5.3.1.1)
Where:
  DHAP = glycerone phosphate(2-)
  GA3P = D-glyceraldehyde 3-phosphate(2-)
Followed by: step 2

Step 2. D-glyceraldehyde 3-phosphate + NADP+ + orthophosphate <=> 1,3-bisphospho-D-glycerate + NADPH + H+ [plastid]
GA3P + NADP+ + Pi -> 1,3-Bisphospho-D-glycerate + NADPH + H+
Takes place in: plastid stroma
Catalysed by: GAPDH complex, glyceraldehyde-3-phosphate dehydrogenase (NADP+) (phosphorylating) activity (EC 1.2.1.13)
Where:
  1,3-Bisphospho-D-glycerate = 3-phosphonato-D-glyceroyl phosphate(4-)
  GAPDH complex = complex of 2 Homologues of GAPA (LOC_OS04G38600.1), 2 g26125
  Homologues of GAPA (LOC_OS04G38600.1) = any of g04780, g20759

Step 3. alpha-D-glucose + ATP => alpha-D-glucose 6-phosphate + ADP [plastid]
Glc + ATP -> Glc6P + ADP
Takes place in: plastid stroma
Catalysed by: g17500, hexokinase activity (EC 2.7.1.1)
Where:
  Glc = alpha-D-glucose
  Glc6P = alpha-D-glucose 6-phosphate(2-)

Participating genes (5): g04780, g17500, g20759, g23922, g26125